# Selenocompound metabolism - Loigolactobacillus coryniformis subsp. torquens
KEGG pathway lcy00450
Organism: Loigolactobacillus coryniformis subsp. torquens (Prokaryotes > Bacteria > Bacilli > Loigolactobacillus)
Derived from the reference map by orthology, which does not show that the pathway is active here.
Class: Metabolism > Metabolism of other amino acids

## Reactions
* L-Selenocysteine => L-Alanine + Hydrogen selenide. L-Selenocysteine + Reduced acceptor <=> Hydrogen selenide + L-Alanine + Acceptor (R03599, EC 4.4.1.16). Catalysed by cysteine desulfurase / selenocysteine lyase: LC20004_06165.
* Hydrogen selenide => Selenophosphoric acid. ATP + Hydrogen selenide + H2O <=> AMP + Selenophosphoric acid + Orthophosphate (R03595, EC 2.7.9.3). Catalysed by selenide, water dikinase: LC20004_04355.
* L-Selenocysteine => L-Selenocystathionine. O-Phosphorylhomoserine + L-Selenocysteine <=> L-Selenocystathionine + Orthophosphate (R04944, EC 2.5.1.48). Catalysed by cystathionine gamma-synthase: LC20004_11275.
* L-Selenocystathionine => Selenohomocysteine. L-Selenocystathionine + H2O <=> Selenohomocysteine + Ammonia + Pyruvate (R04941, EC 4.4.1.13). Catalysed by cysteine-S-conjugate beta-lyase: LC20004_03800; cysteine-S-conjugate beta-lyase: LC20004_11240.
* Selenohomocysteine => L-Selenomethionine. Selenohomocysteine + 5-Methyltetrahydropteroyltri-L-glutamate <=> L-Selenomethionine + Tetrahydropteroyltri-L-glutamate (R09365, EC 2.1.1.13, 2.1.1.14). Catalysed by 5-methyltetrahydropteroyltriglutamate--homocysteine methyltransferase: LC20004_01730; methionine synthase / methylenetetrahydrofolate reductase (NADH): LC20004_01735.
* L-Selenomethionine => Selenomethionyl-tRNA(Met). ATP + L-Selenomethionine + tRNA(Met) <=> AMP + Diphosphate + Selenomethionyl-tRNA(Met) (R04773, EC 6.1.1.10). Catalysed by methionyl-tRNA synthetase: LC20004_02445.
* L-Selenocysteine => L-Selenocystathionine. O-Succinyl-L-homoserine + L-Selenocysteine <=> L-Selenocystathionine + Succinate (R04946, EC 2.5.1.48). Catalysed by cystathionine gamma-synthase: LC20004_11275.
* Selenate => Selenite. Selenite + H2O + Ferricytochrome c <=> Selenate + Ferrocytochrome c (R07229, EC 1.97.1.9). Catalysed by putative selenate reductase: LC20004_04285.
* Selenite => Hydrogen selenide. Hydrogen selenide + 3 NADP+ + 3 H2O <=> Selenite + 3 NADPH + 5 H+ (R03596, EC 1.8.1.9). Catalysed by thioredoxin reductase (NADPH): LC20004_10880.
* Methylselenic acid => Methaneselenol. 2 NADPH + 2 H+ + Methylselenic acid <=> 2 NADP+ + 2 H2O + Methaneselenol (R09372, EC 1.8.1.9). Catalysed by thioredoxin reductase (NADPH): LC20004_10880.
